IRX12
Organism: Arabidopsis thaliana
Protein name: Laccase-4

Receptors in cell-cell communication lists:
- CESA4 (Cellulose synthase A catalytic subunit 4 [UDP-forming]): listed by PlantPhoneDB; from STRING
- FLA11 (Fasciclin-like arabinogalactan protein 11): listed by PlantPhoneDB; from STRING
- IREG1 (Solute carrier family 40 member 1): listed by PlantPhoneDB; from orthologs
- IREG2 (Solute carrier family 40 member 2): listed by PlantPhoneDB; from orthologs
- IRX1: listed by PlantPhoneDB; from STRING
- IRX3: listed by PlantPhoneDB; from STRING
- IRX6: listed by PlantPhoneDB; from STRING